Organism: Candidatus Electrothrix aarhusensis. Proteins placed by automatic annotation (unreviewed entries).

Sub-pathway: thiamine phosphate from 4-amino-2-methyl-5-diphosphomethylpyrimidine and 4-methyl-5-(2-phosphoethyl)-thiazole
Step 1 of 1: thiamine phosphate synthase (EC 2.5.1.3). Genes: thiE (H206_03269, A0A444IS62)
  2-[(2R,5Z)-2-carboxy-4-methylthiazol-5(2H)-ylidene]ethyl phosphate + 4-amino-2-methyl-5-(diphosphooxymethyl)pyrimidine + 2 H(+) = thiamine phosphate + CO2 + diphosphate [RHEA:47844]
  2-(2-carboxy-4-methylthiazol-5-yl)ethyl phosphate + 4-amino-2-methyl-5-(diphosphooxymethyl)pyrimidine + 2 H(+) = thiamine phosphate + CO2 + diphosphate [RHEA:47848]
  4-methyl-5-(2-phosphooxyethyl)-thiazole + 4-amino-2-methyl-5-(diphosphooxymethyl)pyrimidine + H(+) = thiamine phosphate + diphosphate [RHEA:22328]

Sub-pathway: thiamine diphosphate from thiamine phosphate
Step 1 of 1: thiamine-phosphate kinase (EC 2.7.4.16). Genes: thiL (H206_03013, A0A444IQY4)
  thiamine phosphate + ATP = thiamine diphosphate + ADP [RHEA:15913]

Not placed at a step:
Member: phosphomethylpyrimidine synthase (EC 4.1.99.17). Genes: thiC (H206_03270, A0A444ISA2)
  5-amino-1-(5-phospho-beta-D-ribosyl)imidazole + S-adenosyl-L-methionine = 4-amino-2-methyl-5-(phosphooxymethyl)pyrimidine + CO + 5'-deoxyadenosine + formate + L-methionine + 3 H(+) [RHEA:24840]
Member: thiazole synthase (EC 2.8.1.10). Genes: H206_03311 (A0A3S3QFQ8), H206_03312 (A0A444J043)
  [ThiS sulfur-carrier protein]-C-terminal-Gly-aminoethanethioate + 2-iminoacetate + 1-deoxy-D-xylulose 5-phosphate = [ThiS sulfur-carrier protein]-C-terminal Gly-Gly + 2-[(2R,5Z)-2-carboxy-4-methylthiazol-5(2H)-ylidene]ethyl phosphate + 2 H2O + H(+) [RHEA:26297]

Pathway: thiamine diphosphate biosynthesis (cofactor biosynthesis) in Candidatus Electrothrix aarhusensis.
